L-cysteine biosynthesis in Rhinolophus ferrumequinum

Class: Amino-acid biosynthesis. Proteins placed by automatic annotation (unreviewed entries).

Sub-pathway: L-cysteine from L-homocysteine and L-serine
Step 1 of 2: cystathionine beta-synthase (EC 4.2.1.22). Genes: CBS (A0A671DHC2)
  L-homocysteine + L-serine = L,L-cystathionine + H2O [RHEA:10112]
Step 2 of 2: cystathionine gamma-lyase (EC 4.4.1.1); homocysteine desulfhydrase (EC 4.4.1.2). Genes: ENSRFEG00010004976.1 (A0A671EA42)
  L,L-cystathionine + H2O = 2-oxobutanoate + L-cysteine + NH4(+) [RHEA:14005]
  L-homoserine = 2-oxobutanoate + NH4(+) [RHEA:24923]
  L-homocysteine + H2O = 2-oxobutanoate + hydrogen sulfide + NH4(+) + H(+) [RHEA:14501]
  L-cysteine + H2O = hydrogen sulfide + pyruvate + NH4(+) + H(+) [RHEA:24931]
  L-selenocystathionine + H2O = L-selenocysteine + 2-oxobutanoate + NH4(+) [RHEA:31151]
Step 2 of 2: cystathionine gamma-lyase (EC 4.4.1.1); homocysteine desulfhydrase (EC 4.4.1.2). Genes: ENSRFEG00010019994.1 (A0A671FX46)
  L,L-cystathionine + H2O = 2-oxobutanoate + L-cysteine + NH4(+) [RHEA:14005]
  L-homoserine = 2-oxobutanoate + NH4(+) [RHEA:24923]
  L-cysteine + H2O = hydrogen sulfide + pyruvate + NH4(+) + H(+) [RHEA:24931]
  L-homocysteine + H2O = 2-oxobutanoate + hydrogen sulfide + NH4(+) + H(+) [RHEA:14501]
  L-selenocystathionine + H2O = L-selenocysteine + 2-oxobutanoate + NH4(+) [RHEA:31151]
Step 2 of 2: cystathionine gamma-lyase (EC 4.4.1.1); homocysteine desulfhydrase (EC 4.4.1.2). Genes: ENSRFEG00010004976.1 (A0A671E1Y2)
  L,L-cystathionine + H2O = 2-oxobutanoate + L-cysteine + NH4(+) [RHEA:14005]
  L-cysteine + H2O = hydrogen sulfide + pyruvate + NH4(+) + H(+) [RHEA:24931]
  L-homocysteine + H2O = 2-oxobutanoate + hydrogen sulfide + NH4(+) + H(+) [RHEA:14501]
  L-homoserine = 2-oxobutanoate + NH4(+) [RHEA:24923]
  L-selenocystathionine + H2O = L-selenocysteine + 2-oxobutanoate + NH4(+) [RHEA:31151]
